A KEGG organism pathway
Organism: Escherichia albertii (Prokaryotes > Bacteria > Enterobacteria > Escherichia)
Genes are placed on KEGG's reference pathway by orthology. The organism may not use every step.
Only part of this genome's gene assignments is listed here.

Reactions:
- (2R)-3-Sulfolactate <=> 3-Sulfopyruvate. (2R)-3-Sulfolactate + NAD+ <=> 3-Sulfopyruvate + NADH + H+ (R07136, EC 1.1.1.37). Catalysed by malate dehydrogenase: mdh (EAKF1_ch2710).

This pathway is Sulfoquinovose metabolism - Escherichia albertii.
KEGG pathway eal00566
